Organism: Novosphingobium subterraneum. Proteins placed by automatic annotation (unreviewed entries).

Sub-pathway: heme O from protoheme
Step 1 of 1: heme o synthase (EC 2.5.1.141). Genes: ctaB (NJ75_01313, A0A0B9ABZ0)
  heme b + (2E,6E)-farnesyl diphosphate + H2O = Fe(II)-heme o + diphosphate [RHEA:28070]

Pathway: heme O biosynthesis (porphyrin-containing compound metabolism) in Novosphingobium subterraneum.
